A KEGG organism pathway
Organism: Streptomyces griseofuscus (Prokaryotes > Bacteria > Actinomycetota > Streptomyces)
Projected from a reference pathway through KEGG orthologs, so not all of it need apply to this organism.

[Reactions]
  Propanoyl-CoA <=> Propenoyl-CoA. Electron-transferring flavoprotein + Propanoyl-CoA <=> Reduced electron-transferring flavoprotein + Propenoyl-CoA (R04432, EC 1.3.8.1). Catalysed by butyryl-CoA dehydrogenase: HEP81_01650.
  Propanoyl-CoA <=> Propenoyl-CoA. Propanoyl-CoA + Oxygen <=> Propenoyl-CoA + Hydrogen peroxide (R12356, EC 1.3.3.6). Catalysed by acyl-CoA oxidase: HEP81_02291, HEP81_07687.
  Propenoyl-CoA <=> 3-Hydroxypropionyl-CoA. 3-Hydroxypropionyl-CoA <=> Propenoyl-CoA + H2O (R03045, EC 4.2.1.17). Catalysed by enoyl-CoA hydratase: HEP81_02589; 3-hydroxyacyl-CoA dehydrogenase / enoyl-CoA hydratase / 3-hydroxybutyryl-CoA epimerase: HEP81_01199.
  3-Oxopropanoate => Acetyl-CoA. 3-Oxopropanoate + CoA + NAD+ <=> Acetyl-CoA + CO2 + NADH + H+ (R00705, EC 1.2.1.18, 1.2.1.27). Catalysed by malonate-semialdehyde dehydrogenase (acetylating) / methylmalonate-semialdehyde dehydrogenase: mmsA (HEP81_05073).
  3-Oxopropanoate => Acetyl-CoA. 3-Oxopropanoate + CoA + NADP+ <=> Acetyl-CoA + CO2 + NADPH + H+ (R00706, EC 1.2.1.18). Catalysed by malonate-semialdehyde dehydrogenase (acetylating) / methylmalonate-semialdehyde dehydrogenase: mmsA.
  beta-Alanine <=> 3-Oxopropanoate. beta-Alanine + 2-Oxoglutarate <=> 3-Oxopropanoate + L-Glutamate (R00908, EC 2.6.1.19, 2.6.1.55). Catalysed by 4-aminobutyrate aminotransferase: HEP81_01452; 4-aminobutyrate aminotransferase / (S)-3-amino-2-methylpropionate transaminase / 5-aminovalerate transaminase: gabT (HEP81_02374); taurine---2-oxoglutarate transaminase: HEP81_03666.
  beta-Alanine => Pantothenate. ATP + (R)-Pantoate + beta-Alanine <=> AMP + Diphosphate + Pantothenate (R02473, EC 6.3.2.1). Catalysed by pantoate--beta-alanine ligase: panC (HEP81_01775), HEP81_03524.
  L-Aspartate => beta-Alanine. L-Aspartate <=> beta-Alanine + CO2 (R00489, EC 4.1.1.11, 4.1.1.15). Catalysed by aspartate 1-decarboxylase: HEP81_00912, panD (HEP81_03586); glutamate decarboxylase: HEP81_03551.
  5,6-Dihydrouracil <=> 3-Ureidopropionate. 5,6-Dihydrouracil + H2O <=> 3-Ureidopropionate (R02269, EC 3.5.2.2). Catalysed by dihydropyrimidinase: HEP81_01449.
  3-Ureidopropionate <=> beta-Alanine. 3-Ureidopropionate + H2O <=> beta-Alanine + CO2 + Ammonia (R00905, EC 3.5.1.6). Catalysed by beta-ureidopropionase: HEP81_01450, HEP81_01453; beta-ureidopropionase / N-carbamoyl-L-amino-acid hydrolase: HEP81_04745.
  3-Aminopropanal => beta-Alanine. 3-Aminopropanal + NAD+ + H2O <=> beta-Alanine + NADH + H+ (R00904, EC 1.2.1.3). Catalysed by aldehyde dehydrogenase (NAD+): HEP81_03058, HEP81_03553, HEP81_05430, HEP81_06066.
  4-Aminobutyraldehyde => 4-Aminobutanoate. 4-Aminobutyraldehyde + NAD+ + H2O <=> 4-Aminobutanoate + NADH + H+ (R02549, EC 1.2.1.3). Catalysed by aldehyde dehydrogenase (NAD+): HEP81_03058, HEP81_03553, HEP81_05430, HEP81_06066.

[Compounds on the reference map, across all species]
Acetyl-CoA; L-Aspartate; Malonyl-CoA; beta-Alanine; Propanoyl-CoA; Uracil; L-Histidine; 3-Oxopropanoate; Spermidine; 4-Aminobutanoate; Malonate; Carnosine; 5,6-Dihydrouracil; 4-Aminobutyraldehyde; Spermine; Propynoate; Pantothenate; Propenoyl-CoA; 1,3-Diaminopropane; 3-Hydroxypropanoate; N-Acetyl-beta-alanine; beta-Alanyl-N(pi)-methyl-L-histidine; beta-Alanyl-CoA; 3-Ureidopropionate; D-4'-Phosphopantothenate; Quinolinate; beta-Alanyl-L-arginine; beta-Alanyl-L-lysine; 3-Aminopropanal; 3-Hydroxypropionyl-CoA; beta-Nitropropanoate; 3-Aminopropiononitrile

Name of this pathway: beta-Alanine metabolism - Streptomyces griseofuscus
KEGG pathway sgf00410
Class: Metabolism > Metabolism of other amino acids

[Related pathways]
  Fatty acid biosynthesis; Pyrimidine metabolism; Alanine, aspartate and glutamate metabolism; Arginine and proline metabolism; Cyanoamino acid metabolism; Propanoate metabolism; Pantothenate and CoA biosynthesis
